# O-Antigen repeat unit biosynthesis - Parathermosynechococcus lividus
KEGG pathway slw00542
Organism: Parathermosynechococcus lividus (Prokaryotes > Bacteria > Cyanobacteriota > Parathermosynechococcus)
Derived from the reference map by orthology, which does not show that the pathway is active here.
Class: Metabolism > Glycan biosynthesis and metabolism

[Genes]
BRW62_04840: undecaprenyl-phosphate alpha-N-acetylglucosaminyl 1-phosphate transferase [K02851; EC 2.7.8.33, 2.7.8.35]
